Tetrahydrofolate interconversion in Paenibacillus glucanolyticus

Class: One-carbon metabolism. Proteins placed by automatic annotation (unreviewed entries).

Member: glycine hydroxymethyltransferase (EC 2.1.2.1). Genes: glyA (AWU65_07955, A0A163I9E1)
  (6R)-5,10-methylene-5,6,7,8-tetrahydrofolate + glycine + H2O = (6S)-5,6,7,8-tetrahydrofolate + L-serine [RHEA:15481]
Member: methylenetetrahydrofolate dehydrogenase (NADP(+)) (EC 1.5.1.5); methenyltetrahydrofolate cyclohydrolase (EC 3.5.4.9). Genes: folD (AWU65_25515, A0A163DW67), folD (AWU65_19725, A0A163LCG0)
  (6R)-5,10-methylene-5,6,7,8-tetrahydrofolate + NADP(+) = (6R)-5,10-methenyltetrahydrofolate + NADPH [RHEA:22812]
  (6R)-5,10-methenyltetrahydrofolate + H2O = (6R)-10-formyltetrahydrofolate + H(+) [RHEA:23700]
Other members. Genes: AWU65_18955 (A0A162DV46)
